A KEGG organism pathway
Organism: Streptomyces mobaraensis (Prokaryotes > Bacteria > Actinomycetota > Streptomyces)
The steps and any description are KEGG's general ones. This genome's genes are matched to them by orthology.
Only part of this genome's gene assignments is listed here.

Reaction sequence 1:
1. Pantothenate => D-4'-Phosphopantothenate. ATP + Pantothenate <=> ADP + D-4'-Phosphopantothenate (R03018, EC 2.7.1.33). Catalysed by type I pantothenate kinase: J7W19_13720; type III pantothenate kinase: J7W19_18115.
2. D-4'-Phosphopantothenate => (R)-4'-Phosphopantothenoyl-L-cysteine. CTP + D-4'-Phosphopantothenate + L-Cysteine <=> CMP + Diphosphate + (R)-4'-Phosphopantothenoyl-L-cysteine (R04231, EC 6.3.2.5). Catalysed by phosphopantothenoylcysteine decarboxylase / phosphopantothenate---cysteine ligase: coaBC (J7W19_04885).
3. (R)-4'-Phosphopantothenoyl-L-cysteine => Pantetheine 4'-phosphate. (R)-4'-Phosphopantothenoyl-L-cysteine <=> Pantetheine 4'-phosphate + CO2 (R03269, EC 4.1.1.36). Catalysed by phosphopantothenoylcysteine decarboxylase / phosphopantothenate---cysteine ligase: coaBC.
4. Pantetheine 4'-phosphate <=> Dephospho-CoA. ATP + Pantetheine 4'-phosphate <=> Diphosphate + Dephospho-CoA (R03035, EC 2.7.7.3). Catalysed by pantetheine-phosphate adenylyltransferase: coaD (J7W19_23405).
5. Dephospho-CoA => CoA. ATP + Dephospho-CoA <=> ADP + CoA (R00130, EC 2.7.1.24). Catalysed by dephospho-CoA kinase: J7W19_07640.

Reaction sequence 2 (genes listed for only part of it):
1. L-Valine <=> 3-Methyl-2-oxobutanoic acid. L-Valine + 2-Oxoglutarate <=> 3-Methyl-2-oxobutanoic acid + L-Glutamate (R01214, EC 2.6.1.42). Catalysed by branched-chain amino acid aminotransferase: J7W19_01950, J7W19_05225, J7W19_23155.
2. 3-Methyl-2-oxobutanoic acid => 2-Dehydropantoate. 5,10-Methylenetetrahydrofolate + 3-Methyl-2-oxobutanoic acid + H2O <=> Tetrahydrofolate + 2-Dehydropantoate (R01226, EC 2.1.2.11). Catalysed by 3-methyl-2-oxobutanoate hydroxymethyltransferase: panB (J7W19_09015).
3. 2-Dehydropantoate <=> (R)-Pantoate. Reaction R02472.
4. New starting compound: L-Aspartate => beta-Alanine. L-Aspartate <=> beta-Alanine + CO2 (R00489, EC 4.1.1.11). Catalysed by aspartate 1-decarboxylase: J7W19_13280, J7W19_28725.
5. (R)-Pantoate + beta-Alanine => Pantothenate. ATP + (R)-Pantoate + beta-Alanine <=> AMP + Diphosphate + Pantothenate (R02473, EC 6.3.2.1). Catalysed by pantoate--beta-alanine ligase: J7W19_18100.

Further reactions:
- 3-Aminopropanal => beta-Alanine. 3-Aminopropanal + NAD+ + H2O <=> beta-Alanine + NADH + H+ (R00904, EC 1.2.1.3). Catalysed by aldehyde dehydrogenase (NAD+): J7W19_06380, J7W19_17925, J7W19_20225.
- CoA + Apo-[acyl-carrier protein] => Acyl-carrier protein + Adenosine 3',5'-bisphosphate. CoA + Apo-[acyl-carrier protein] <=> Adenosine 3',5'-bisphosphate + Acyl-carrier protein (R01625, EC 2.7.8.7). Catalysed by holo-[acyl-carrier protein] synthase: J7W19_13705; enterobactin synthetase component D / holo-[acyl-carrier protein] synthase: J7W19_11020.
- Acyl-carrier protein => Pantetheine 4'-phosphate + Apo-[acyl-carrier protein]. Acyl-carrier protein + H2O <=> Pantetheine 4'-phosphate + Apo-[acyl-carrier protein] (R01623, EC 3.1.4.14). Catalysed by [acyl-carrier-protein] phosphodiesterase: J7W19_11015.
- Pyruvate => (S)-2-Acetolactate. (S)-2-Acetolactate + CO2 <=> 2 Pyruvate (R00226, EC 2.2.1.6). Catalysed by acetolactate synthase I/II/III large subunit: J7W19_17095, J7W19_23015; acetolactate synthase I/III small subunit: ilvN (J7W19_23020).
- (S)-2-Acetolactate => (R)-2,3-Dihydroxy-3-methylbutanoate. (R)-2,3-Dihydroxy-3-methylbutanoate + NADP+ <=> (S)-2-Acetolactate + NADPH + H+ (R04439, EC 1.1.1.86). Catalysed by ketol-acid reductoisomerase: ilvC (J7W19_23025), J7W19_30320.
- (R)-2,3-Dihydroxy-3-methylbutanoate => 3-Methyl-2-oxobutanoic acid. (R)-2,3-Dihydroxy-3-methylbutanoate <=> 3-Methyl-2-oxobutanoic acid + H2O (R04441, EC 4.2.1.9). Catalysed by dihydroxy-acid dehydratase: ilvD (J7W19_18250).
- 5,6-Dihydrouracil => 3-Ureidopropionate. 5,6-Dihydrouracil + H2O <=> 3-Ureidopropionate (R02269, EC 3.5.2.2). Catalysed by dihydropyrimidinase: hydA (J7W19_26235).
- 3-Ureidopropionate => beta-Alanine. 3-Ureidopropionate + H2O <=> beta-Alanine + CO2 + Ammonia (R00905, EC 3.5.1.6). Catalysed by beta-ureidopropionase: J7W19_26225; beta-ureidopropionase / N-carbamoyl-L-amino-acid hydrolase: J7W19_12485.
- Pantetheine => Pantetheine 4'-phosphate. ATP + Pantetheine <=> ADP + Pantetheine 4'-phosphate (R02971, EC 2.7.1.33). Catalysed by type I pantothenate kinase: J7W19_13720; type III pantothenate kinase: J7W19_18115.
- N-((R)-Pantothenoyl)-L-cysteine => (R)-4'-Phosphopantothenoyl-L-cysteine. ATP + N-((R)-Pantothenoyl)-L-cysteine <=> ADP + (R)-4'-Phosphopantothenoyl-L-cysteine (R04391, EC 2.7.1.33). Catalysed by type I pantothenate kinase: J7W19_13720; type III pantothenate kinase: J7W19_18115.

Name of this pathway: Pantothenate and CoA biosynthesis - Streptomyces mobaraensis
KEGG pathway smob00770
Class: Metabolism > Metabolism of cofactors and vitamins

Modules complete in this genome:
- Valine/isoleucine biosynthesis, pyruvate => valine / 2-oxobutanoate => isoleucine (M00019)
- Coenzyme A biosynthesis, pantothenate => CoA (M00120)
